Ectoine biosynthesis in Naasia lichenicola

Class: Amine and polyamine biosynthesis. Proteins placed by automatic annotation (unreviewed entries).

Sub-pathway: L-ectoine from L-aspartate 4-semialdehyde
Step 1 of 3: diaminobutyrate--2-oxoglutarate transaminase (EC 2.6.1.76). Genes: ectB (E6C64_06345, A0A4S4FMK3)
  L-2,4-diaminobutanoate + 2-oxoglutarate = L-aspartate 4-semialdehyde + L-glutamate [RHEA:11160]
